# Lipoic acid metabolism - Colletotrichum destructivum
KEGG pathway cdet00785
Organism: Colletotrichum destructivum (Eukaryotes > Fungi > Ascomycetes > Sordariomycetes)
Genes are placed on KEGG's reference pathway by orthology. The organism may not use every step.
Class: Metabolism > Metabolism of cofactors and vitamins

Pyruvate oxidation, pyruvate => acetyl-CoA (module M00307, complete in this genome):
1. Pyruvate + Thiamin diphosphate => 2-(alpha-Hydroxyethyl)thiamine diphosphate. Pyruvate + Thiamin diphosphate <=> 2-(alpha-Hydroxyethyl)thiamine diphosphate + CO2 (R00014, EC 1.2.4.1). Catalysed by pyruvate dehydrogenase E1 component subunit alpha: CDEST_00922 (87937425); pyruvate dehydrogenase E1 component subunit beta: CDEST_08385 (87944888).
2. 2-(alpha-Hydroxyethyl)thiamine diphosphate + Enzyme N6-(lipoyl)lysine <=> [Dihydrolipoyllysine-residue acetyltransferase] S-acetyldihydrolipoyllysine + Thiamin diphosphate (R03270, EC 1.2.4.1). Catalysed by pyruvate dehydrogenase E1 component subunit alpha: CDEST_00922; pyruvate dehydrogenase E1 component subunit beta: CDEST_08385.
3. [Dihydrolipoyllysine-residue acetyltransferase] S-acetyldihydrolipoyllysine => Acetyl-CoA + Enzyme N6-(dihydrolipoyl)lysine. Acetyl-CoA + Enzyme N6-(dihydrolipoyl)lysine <=> CoA + [Dihydrolipoyllysine-residue acetyltransferase] S-acetyldihydrolipoyllysine (R02569, EC 2.3.1.12). Catalysed by pyruvate dehydrogenase E2 component (dihydrolipoyllysine-residue acetyltransferase): CDEST_05774 (87942277).
* Alternative to steps 1-3: Pyruvate => Acetyl-CoA. Pyruvate + CoA + NAD+ <=> Acetyl-CoA + CO2 + NADH + H+ (R00209, EC 1.2.1.104). Catalysed by pyruvate dehydrogenase E1 component subunit alpha: CDEST_00922; pyruvate dehydrogenase E1 component subunit beta: CDEST_08385; dihydrolipoyl dehydrogenase: CDEST_03375 (87939878); pyruvate dehydrogenase E2 component (dihydrolipoyllysine-residue acetyltransferase): CDEST_05774.
4. Enzyme N6-(dihydrolipoyl)lysine <=> Enzyme N6-(lipoyl)lysine. Enzyme N6-(dihydrolipoyl)lysine + NAD+ <=> Enzyme N6-(lipoyl)lysine + NADH + H+ (R07618, EC 1.8.1.4). Catalysed by dihydrolipoyl dehydrogenase: CDEST_03375.

Glycine cleavage system (module M00621, complete in this genome):
1. Glycine + Lipoylprotein <=> [Protein]-S8-aminomethyldihydrolipoyllysine + CO2 (R03425, EC 1.4.4.2). Catalysed by glycine cleavage system P protein (glycine dehydrogenase): CDEST_07740 (87944243).
2. [Protein]-S8-aminomethyldihydrolipoyllysine + Tetrahydrofolate <=> Dihydrolipoylprotein + 5,10-Methylenetetrahydrofolate + Ammonia (R04125, EC 2.1.2.10). Catalysed by glycine cleavage system T protein (aminomethyltransferase): CDEST_10053 (87946555).
3. Dihydrolipoylprotein <=> Lipoylprotein. Dihydrolipoylprotein + NAD+ <=> Lipoylprotein + NADH + H+ (R03815, EC 1.8.1.4). Catalysed by dihydrolipoyl dehydrogenase: CDEST_03375.
4. From the substrate of step 2: Glycine + Tetrahydrofolate => Ammonia + 5,10-Methylenetetrahydrofolate. Glycine + Tetrahydrofolate + NAD+ <=> 5,10-Methylenetetrahydrofolate + Ammonia + CO2 + NADH + H+ (R01221, EC 1.4.1.27). Catalysed by glycine cleavage system P protein (glycine dehydrogenase): CDEST_07740; dihydrolipoyl dehydrogenase: CDEST_03375; glycine cleavage system T protein (aminomethyltransferase): CDEST_10053; glycine cleavage system H protein: CDEST_04643 (87941146).

Lipoic acid biosynthesis, eukaryotes, octanoyl-ACP => dihydrolipoyl-H (module M00882, complete in this genome):
1. Octanoyl-[acp] => [Glycine cleavage system H]-N6-octanoyl-L-lysine. Octanoyl-[acp] + Glycine cleavage system H <=> [Glycine cleavage system H]-N6-octanoyl-L-lysine + Acyl-carrier protein (R12428, EC 2.3.1.181). Catalysed by lipoyl(octanoyl) transferase 2: CDEST_07647 (87944150).
2. [Glycine cleavage system H]-N6-octanoyl-L-lysine => Dihydrolipoylprotein. [Glycine cleavage system H]-N6-octanoyl-L-lysine + [Fe-S] cluster scaffold protein carrying a [4Fe-4S]2+ cluster + 2 S-Adenosyl-L-methionine + 2 Reduced [2Fe-2S] ferredoxin + 8 H+ <=> Dihydrolipoylprotein + [Fe-S] cluster scaffold protein + 2 Hydrogen sulfide + 4 Fe2+ + 2 L-Methionine + 2 5'-Deoxyadenosine + 2 Oxidized [2Fe-2S] ferredoxin (R12424, EC 2.8.1.8). Catalysed by lipoyl synthase: CDEST_07703 (87944206).

Further reactions:
* [Lipoyl-carrier protein E2]-N6-octanoyl-L-lysine => Enzyme N6-(dihydrolipoyl)lysine. [Lipoyl-carrier protein E2]-N6-octanoyl-L-lysine + [Fe-S] cluster scaffold protein carrying a [4Fe-4S]2+ cluster + 2 S-Adenosyl-L-methionine + 2 Reduced [2Fe-2S] ferredoxin + 8 H+ <=> Enzyme N6-(dihydrolipoyl)lysine + [Fe-S] cluster scaffold protein + 2 Hydrogen sulfide + 4 Fe2+ + 2 L-Methionine + 2 5'-Deoxyadenosine + 2 Oxidized [2Fe-2S] ferredoxin (R12423, EC 2.8.1.8). Catalysed by lipoyl synthase: CDEST_07703.
* Links Enzyme N6-(dihydrolipoyl)lysine + 2-Methylpropanoyl-CoA and [Dihydrolipoyllysine-residue (2-methylpropanoyl)transferase] S-(2-methylpropanoyl)dihydrolipoyllysine. 2-Methylpropanoyl-CoA + Enzyme N6-(dihydrolipoyl)lysine <=> CoA + [Dihydrolipoyllysine-residue (2-methylpropanoyl)transferase] S-(2-methylpropanoyl)dihydrolipoyllysine (R02662, EC 2.3.1.168). Catalysed by 2-oxoisovalerate dehydrogenase E2 component (dihydrolipoyl transacylase): CDEST_02740 (87939243).
* Links Enzyme N6-(dihydrolipoyl)lysine + (S)-2-Methylbutanoyl-CoA and [Dihydrolipoyllysine-residue (2-methylpropanoyl)transferase] S-(2-methylbutanoyl)dihydrolipoyllysine. (S)-2-Methylbutanoyl-CoA + Enzyme N6-(dihydrolipoyl)lysine <=> CoA + [Dihydrolipoyllysine-residue (2-methylpropanoyl)transferase] S-(2-methylbutanoyl)dihydrolipoyllysine (R03174, EC 2.3.1.168). Catalysed by 2-oxoisovalerate dehydrogenase E2 component (dihydrolipoyl transacylase): CDEST_02740.
* Links Enzyme N6-(dihydrolipoyl)lysine + 3-Methylbutanoyl-CoA and [Dihydrolipoyllysine-residue (2-methylpropanoyl)transferase] S-(3-methylbutanoyl)dihydrolipoyllysine. 3-Methylbutanoyl-CoA + Enzyme N6-(dihydrolipoyl)lysine <=> CoA + [Dihydrolipoyllysine-residue (2-methylpropanoyl)transferase] S-(3-methylbutanoyl)dihydrolipoyllysine (R04097, EC 2.3.1.168). Catalysed by 2-oxoisovalerate dehydrogenase E2 component (dihydrolipoyl transacylase): CDEST_02740.
* 2-Oxoglutarate + Thiamin diphosphate => 3-Carboxy-1-hydroxypropyl-ThPP. 2-Oxoglutarate + Thiamin diphosphate <=> 3-Carboxy-1-hydroxypropyl-ThPP + CO2 (R00621, EC 1.2.4.2). Catalysed by 2-oxoglutarate dehydrogenase E1 component: CDEST_02466 (87938969), CDEST_06547 (87943050).
* 3-Carboxy-1-hydroxypropyl-ThPP + Enzyme N6-(lipoyl)lysine <=> [Dihydrolipoyllysine-residue succinyltransferase] S-succinyldihydrolipoyllysine + Thiamin diphosphate (R03316, EC 1.2.4.2). Catalysed by 2-oxoglutarate dehydrogenase E1 component: CDEST_02466, CDEST_06547.
* Links Thiamin diphosphate + 3-Methyl-2-oxobutanoic acid and 2-Methyl-1-hydroxypropyl-ThPP. 3-Methyl-2-oxobutanoic acid + Thiamin diphosphate <=> 2-Methyl-1-hydroxypropyl-ThPP + CO2 (R07599, EC 1.2.4.4). Catalysed by 2-oxoisovalerate dehydrogenase E1 component subunit alpha: CDEST_08801 (87945304); 2-oxoisovalerate dehydrogenase E1 component subunit beta: CDEST_08767 (87945270).
* Links 2-Methyl-1-hydroxypropyl-ThPP + Enzyme N6-(lipoyl)lysine and Thiamin diphosphate + [Dihydrolipoyllysine-residue (2-methylpropanoyl)transferase] S-(2-methylpropanoyl)dihydrolipoyllysine. 2-Methyl-1-hydroxypropyl-ThPP + Enzyme N6-(lipoyl)lysine <=> [Dihydrolipoyllysine-residue (2-methylpropanoyl)transferase] S-(2-methylpropanoyl)dihydrolipoyllysine + Thiamin diphosphate (R07600, EC 1.2.4.4). Catalysed by 2-oxoisovalerate dehydrogenase E1 component subunit alpha: CDEST_08801; 2-oxoisovalerate dehydrogenase E1 component subunit beta: CDEST_08767.
* Links Thiamin diphosphate + 4-Methyl-2-oxopentanoate and 3-Methyl-1-hydroxybutyl-ThPP. 4-Methyl-2-oxopentanoate + Thiamin diphosphate <=> 3-Methyl-1-hydroxybutyl-ThPP + CO2 (R07601, EC 1.2.4.4). Catalysed by 2-oxoisovalerate dehydrogenase E1 component subunit alpha: CDEST_08801; 2-oxoisovalerate dehydrogenase E1 component subunit beta: CDEST_08767.
* Links 3-Methyl-1-hydroxybutyl-ThPP + Enzyme N6-(lipoyl)lysine and Thiamin diphosphate + [Dihydrolipoyllysine-residue (2-methylpropanoyl)transferase] S-(3-methylbutanoyl)dihydrolipoyllysine. 3-Methyl-1-hydroxybutyl-ThPP + Enzyme N6-(lipoyl)lysine <=> [Dihydrolipoyllysine-residue (2-methylpropanoyl)transferase] S-(3-methylbutanoyl)dihydrolipoyllysine + Thiamin diphosphate (R07602, EC 1.2.4.4). Catalysed by 2-oxoisovalerate dehydrogenase E1 component subunit alpha: CDEST_08801; 2-oxoisovalerate dehydrogenase E1 component subunit beta: CDEST_08767.
* Links Thiamin diphosphate + (S)-3-Methyl-2-oxopentanoic acid and 2-Methyl-1-hydroxybutyl-ThPP. (S)-3-Methyl-2-oxopentanoic acid + Thiamin diphosphate <=> 2-Methyl-1-hydroxybutyl-ThPP + CO2 (R07603, EC 1.2.4.4). Catalysed by 2-oxoisovalerate dehydrogenase E1 component subunit alpha: CDEST_08801; 2-oxoisovalerate dehydrogenase E1 component subunit beta: CDEST_08767.
* Links 2-Methyl-1-hydroxybutyl-ThPP + Enzyme N6-(lipoyl)lysine and Thiamin diphosphate + [Dihydrolipoyllysine-residue (2-methylpropanoyl)transferase] S-(2-methylbutanoyl)dihydrolipoyllysine. 2-Methyl-1-hydroxybutyl-ThPP + Enzyme N6-(lipoyl)lysine <=> [Dihydrolipoyllysine-residue (2-methylpropanoyl)transferase] S-(2-methylbutanoyl)dihydrolipoyllysine + Thiamin diphosphate (R07604, EC 1.2.4.4). Catalysed by 2-oxoisovalerate dehydrogenase E1 component subunit alpha: CDEST_08801; 2-oxoisovalerate dehydrogenase E1 component subunit beta: CDEST_08767.
* [Dihydrolipoyllysine-residue succinyltransferase] S-glutaryldihydrolipoyllysine => Enzyme N6-(dihydrolipoyl)lysine + Glutaryl-CoA. Glutaryl-CoA + Enzyme N6-(dihydrolipoyl)lysine <=> CoA + [Dihydrolipoyllysine-residue succinyltransferase] S-glutaryldihydrolipoyllysine (R02571, EC 2.3.1.61). Catalysed by 2-oxoglutarate dehydrogenase E2 component (dihydrolipoamide succinyltransferase): CDEST_02467 (87938970), CDEST_03347 (87939850).
* [Dihydrolipoyllysine-residue succinyltransferase] S-succinyldihydrolipoyllysine => Succinyl-CoA + Enzyme N6-(dihydrolipoyl)lysine. Succinyl-CoA + Enzyme N6-(dihydrolipoyl)lysine <=> CoA + [Dihydrolipoyllysine-residue succinyltransferase] S-succinyldihydrolipoyllysine (R02570, EC 2.3.1.61). Catalysed by 2-oxoglutarate dehydrogenase E2 component (dihydrolipoamide succinyltransferase): CDEST_02467, CDEST_03347.
* (R)-Lipoate => Lipoyl-AMP. ATP + (R)-Lipoate <=> Diphosphate + Lipoyl-AMP (R07770, EC 6.3.1.20). Catalysed by lipoate---protein ligase: CDEST_07414 (87943917).
* Octanoic acid => [Lipoyl-carrier protein E2]-N6-octanoyl-L-lysine. ATP + Octanoic acid + Lipoyl-carrier protein E2 <=> [Lipoyl-carrier protein E2]-N6-octanoyl-L-lysine + AMP + Diphosphate (R12429, EC 6.3.1.20). Catalysed by lipoate---protein ligase: CDEST_07414.
* (R)-Lipoate => Lipoylprotein. ATP + (R)-Lipoate + Glycine cleavage system H <=> Lipoylprotein + AMP + Diphosphate (R12433, EC 6.3.1.20). Catalysed by lipoate---protein ligase: CDEST_07414.
* Dihydrolipoate => Dihydrolipoyl-AMP. ATP + Dihydrolipoate <=> Dihydrolipoyl-AMP + Diphosphate (R12434). Catalysed by lipoate---protein ligase: CDEST_07414.
* (R)-Lipoate => Enzyme N6-(lipoyl)lysine. ATP + (R)-Lipoate + Lipoyl-carrier protein E2 <=> Enzyme N6-(lipoyl)lysine + AMP + Diphosphate (R12449, EC 6.3.1.20). Catalysed by lipoate---protein ligase: CDEST_07414.

Modules complete in this genome:
* Glycine cleavage system (M00621)
* Pyruvate oxidation, pyruvate => acetyl-CoA (M00307)
* Lipoic acid biosynthesis, eukaryotes, octanoyl-ACP => dihydrolipoyl-H (M00882)
